Hira
Organism: Mus musculus (translated from human by orthology)
Identifier: Q61666
Protein name: Protein HIRA

Regulation collected from pathway and interaction resources:
1. Cdk2 (Cyclin-dependent kinase 2) activates Hira [HPRD, HPRD-phos, PhosphoPoint, PhosphoSite, RLIMS-P, SIGNOR, dbPTM, iPTMnet, phosphoELM; PMID 11238922, 19413330, 20068231]
2. Akt1 (RAC-alpha serine/threonine-protein kinase) activates Hira [SIGNOR; PMID 27515126]
3. Foxp3 (Forkhead box protein P3) regulates transcription of Hira [HTRIdb; PMID 20554955]
4. Phosphorylation at Thr554 by Cdk2 [SIGNOR; PMID 11238922]
5. Phosphorylation at Thr587 by Cdk2 [HPRD, PhosphoSite, phosphoELM]
6. Binding partners, no direction known: Asf1a [BioGRID, DIP, HINT, HPRD, IntAct, Lit-BM-17; PMID 18378699, 16980972, 15621527, 19029251, 26496610, 33961781, 17242207, 21414300]; Asf1b [DIP, HINT, IntAct, Lit-BM-17; PMID 16980972, 33961781, 26527279]; Ccna2 [HPRD, LMPID; PMID 11238922]; H2bc14 [Lit-BM-17, MPPI; PMID 9710638]; H2bc18 [Lit-BM-17, MPPI; PMID 9710638]; H2bc4; H2bc6; H2bc8 [Lit-BM-17, MPPI; PMID 9710638]; H3-3a; H3-3b [BioGRID, HINT, HPRD; PMID 20211137, 19410545, 24209620, 33961781, 9731536]; Hirip3 [HPRD, MPPI; PMID 9710638]; Nfu1 [HPRD, MPPI; PMID 11342215]; Ubn1 [HINT, IntAct; PMID 19029251, 22401310, 33961781]; Upf1 [HPRD, SPIKE; PMID 15231747]